Organism: Rattus norvegicus (translated from human by orthology)
Evidence: text mining, prediction, high-throughput screens or automatic expansion of pathway diagrams; not curated as such by hand

Text-mined or predicted regulation:
Phosphorylation at Ser497 by Ttk [PhosphoNetworks]

Target: Rbbp5
Identifier: D3ZC01